A KEGG organism pathway
Organism: Alicyclobacillus acidoterrestris (Prokaryotes > Bacteria > Bacilli > Alicyclobacillus)
The steps and any description are KEGG's general ones. This genome's genes are matched to them by orthology.

[Reaction sequence 1]
Step 1: Chorismate => Anthranilate. Chorismate + Ammonia <=> Anthranilate + Pyruvate + H2O (R00985, EC 4.1.3.27). Catalysed by anthranilate synthase component I: K1I37_08745; anthranilate synthase component II: K1I37_08740. Alternatively: Chorismate + L-Glutamine <=> Anthranilate + Pyruvate + L-Glutamate (R00986, EC 4.1.3.27). Catalysed by anthranilate synthase component I: K1I37_08745; anthranilate synthase component II: K1I37_08740.
Step 2: Anthranilate <=> N-(5-Phospho-D-ribosyl)anthranilate. N-(5-Phospho-D-ribosyl)anthranilate + Diphosphate <=> Anthranilate + 5-Phospho-alpha-D-ribose 1-diphosphate (R01073, EC 2.4.2.18). Catalysed by anthranilate phosphoribosyltransferase: trpD (K1I37_11610).
Step 3: N-(5-Phospho-D-ribosyl)anthranilate <=> 1-(2-Carboxyphenylamino)-1-deoxy-D-ribulose 5-phosphate (R03509, EC 5.3.1.24). Catalysed by phosphoribosylanthranilate isomerase: K1I37_11600.
Step 4: 1-(2-Carboxyphenylamino)-1-deoxy-D-ribulose 5-phosphate <=> Indoleglycerol phosphate. 1-(2-Carboxyphenylamino)-1-deoxy-D-ribulose 5-phosphate <=> Indoleglycerol phosphate + CO2 + H2O (R03508, EC 4.1.1.48). Catalysed by indole-3-glycerol phosphate synthase: trpC (K1I37_11605).
Step 5: Indoleglycerol phosphate <=> L-Tryptophan. L-Serine + Indoleglycerol phosphate <=> L-Tryptophan + D-Glyceraldehyde 3-phosphate + H2O (R02722, EC 4.2.1.20). Catalysed by tryptophan synthase alpha chain: trpA (K1I37_11590); tryptophan synthase beta chain: trpB (K1I37_11595).

[Reaction sequence 2 (genes listed for only part of it)]
Step 1: Phosphoenolpyruvate + D-Erythrose 4-phosphate => 2-Dehydro-3-deoxy-D-arabino-heptonate 7-phosphate. Phosphoenolpyruvate + D-Erythrose 4-phosphate + H2O <=> 2-Dehydro-3-deoxy-D-arabino-heptonate 7-phosphate + Orthophosphate (R01826, EC 2.5.1.54). Catalysed by 3-deoxy-7-phosphoheptulonate synthase: aroF (K1I37_18465), aroF (K1I37_11090), aroF (K1I37_11585).
Step 2: 2-Dehydro-3-deoxy-D-arabino-heptonate 7-phosphate => 3-Dehydroquinate. 2-Dehydro-3-deoxy-D-arabino-heptonate 7-phosphate <=> 3-Dehydroquinate + Orthophosphate (R03083, EC 4.2.3.4). Catalysed by 3-dehydroquinate synthase: aroB (K1I37_11620).
Step 3: 3-Dehydroquinate <=> 3-Dehydroshikimate. 3-Dehydroquinate <=> 3-Dehydroshikimate + H2O (R03084, EC 4.2.1.10). Catalysed by 3-dehydroquinate dehydratase II: K1I37_12335.
Step 4: 3-Dehydroshikimate <=> Shikimate. Reaction R02413. No gene is listed for this step.
Step 5: Shikimate => Shikimate 3-phosphate. ATP + Shikimate <=> ADP + Shikimate 3-phosphate (R02412, EC 2.7.1.71). Catalysed by shikimate kinase: K1I37_12375.
Step 6: Shikimate 3-phosphate <=> 5-O-(1-Carboxyvinyl)-3-phosphoshikimate. Phosphoenolpyruvate + Shikimate 3-phosphate <=> Orthophosphate + 5-O-(1-Carboxyvinyl)-3-phosphoshikimate (R03460, EC 2.5.1.19). Catalysed by 3-phosphoshikimate 1-carboxyvinyltransferase: aroA (K1I37_04795).
Step 7: 5-O-(1-Carboxyvinyl)-3-phosphoshikimate => Chorismate. 5-O-(1-Carboxyvinyl)-3-phosphoshikimate <=> Chorismate + Orthophosphate (R01714, EC 4.2.3.5). Catalysed by chorismate synthase: aroC (K1I37_11625).

[Reaction sequence 3]
Step 1: Chorismate <=> Prephenate (R01715, EC 5.4.99.5). Catalysed by chorismate mutase: aroH (K1I37_11615).
Step 2: Prephenate => Phenylpyruvate. Prephenate <=> Phenylpyruvate + H2O + CO2 (R01373, EC 4.2.1.51). Catalysed by prephenate dehydratase: K1I37_10250.
Step 3: Phenylpyruvate <=> L-Phenylalanine. L-Phenylalanine + 2-Oxoglutarate <=> Phenylpyruvate + L-Glutamate (R00694, EC 2.6.1.1, 2.6.1.9). Catalysed by aspartate aminotransferase: K1I37_02690; histidinol-phosphate aminotransferase: hisC (K1I37_12715).

[Reaction sequence 4]
Step 1: Chorismate <=> Prephenate. Reaction R01715 (aroH), as in step 1 of reaction sequence 3.
Step 2: Prephenate <=> 3-(4-Hydroxyphenyl)pyruvate. Prephenate + NAD+ <=> 3-(4-Hydroxyphenyl)pyruvate + CO2 + NADH + H+ (R01728, EC 1.3.1.12). Catalysed by prephenate dehydrogenase: K1I37_11580.
Step 3: 3-(4-Hydroxyphenyl)pyruvate <=> L-Tyrosine. L-Tyrosine + 2-Oxoglutarate <=> 3-(4-Hydroxyphenyl)pyruvate + L-Glutamate (R00734, EC 2.6.1.1, 2.6.1.9). Catalysed by aspartate aminotransferase: K1I37_02690; histidinol-phosphate aminotransferase: hisC.

[Further reactions]
* L-Arogenate => L-Phenylalanine. L-Arogenate <=> L-Phenylalanine + H2O + CO2 (R00691, EC 4.2.1.51). Catalysed by prephenate dehydratase: K1I37_10250.
* Indoleglycerol phosphate <=> Indole. Indoleglycerol phosphate <=> Indole + D-Glyceraldehyde 3-phosphate (R02340, EC 4.2.1.20). Catalysed by tryptophan synthase alpha chain: trpA; tryptophan synthase beta chain: trpB.
* Indole => L-Tryptophan. L-Serine + Indole <=> L-Tryptophan + H2O (R00674, EC 4.2.1.20). Catalysed by tryptophan synthase alpha chain: trpA; tryptophan synthase beta chain: trpB.

Name of this pathway: Phenylalanine, tyrosine and tryptophan biosynthesis - Alicyclobacillus acidoterrestris
KEGG pathway aaco00400
Class: Metabolism > Amino acid metabolism

[Modules complete in this genome]
* Tryptophan biosynthesis, chorismate => tryptophan (M00023)
